Pyridoxal 5'-phosphate salvage in Capnocytophaga felis

Class: Cofactor metabolism. Proteins placed by automatic annotation (unreviewed entries).

Sub-pathway: pyridoxal 5'-phosphate from pyridoxine 5'-phosphate
Step 1 of 1: pyridoxal 5'-phosphate synthase (EC 1.4.3.5). Genes: pdxH (RCZ01_04230, A0A5M4B675)
  pyridoxine 5'-phosphate + O2 = pyridoxal 5'-phosphate + H2O2 [RHEA:15149]
  pyridoxamine 5'-phosphate + O2 + H2O = pyridoxal 5'-phosphate + H2O2 + NH4(+) [RHEA:15817]
